# Bostr.12302s0042 targets

Organism: Boechera stricta
Source: PlantRegMap
Method: promoter scan with the factor's binding motif, no further support

Genes with the motif in their promoter (127):
Bostr.7867s1386, Bostr.7200s0021, Bostr.5325s0078, Bostr.29514s0036, Bostr.2570s0083, Bostr.22461s0001, Bostr.7867s0300, Bostr.25993s0427, Bostr.5022s0047, Bostr.2902s0336, Bostr.15697s0455, Bostr.13158s0282, Bostr.13129s0073, Bostr.7128s0141, Bostr.29827s0031, Bostr.29044s0026, Bostr.7903s0154, Bostr.7867s1361, Bostr.3640s0142, Bostr.29002s0001, Bostr.27991s0194, Bostr.25463s0002, Bostr.10273s0081, Bostr.10199s0078, Bostr.25993s0132,
Bostr.2902s0046, Bostr.6885s0001, Bostr.7867s0301, Bostr.7128s0535, Bostr.19479s0001, Bostr.25375s0001, Bostr.15774s0268, Bostr.29827s0131, Bostr.20968s0003, Bostr.20129s0018, Bostr.12659s0315, Bostr.27895s0062, Bostr.13158s0131, Bostr.25463s0256, Bostr.28243s0040, Bostr.10040s0026, Bostr.29223s0052, Bostr.0568s0289, Bostr.30275s0248, Bostr.25849s0029, Bostr.29223s0101, Bostr.7867s0439, Bostr.2021s0003, Bostr.29223s0102, Bostr.10955s0001,
Bostr.25463s0320, Bostr.19427s0003, Bostr.7867s0724, Bostr.27895s0168, Bostr.10273s0329, Bostr.25542s0040, Bostr.28625s0291, Bostr.18722s0001, Bostr.26959s0008, Bostr.6864s0175, Bostr.26326s0078, Bostr.7867s0030, Bostr.13129s0300, Bostr.0568s0468, Bostr.25463s0084, Bostr.3148s0158, Bostr.0556s0096, Bostr.26527s0415, Bostr.25463s0255, Bostr.23794s0701, Bostr.7128s0240, Bostr.23794s0294, Bostr.6864s0103, Bostr.2983s0174, Bostr.24340s0012,
Bostr.7867s0924, Bostr.26833s0054, Bostr.7128s0239, Bostr.14216s0004, Bostr.10273s0450, Bostr.7903s0072, Bostr.20129s0113, Bostr.7867s0532, Bostr.22252s0249, Bostr.15697s0454, Bostr.2983s0033, Bostr.14216s0003, Bostr.3640s0144, Bostr.28714s0001, Bostr.3640s0101, Bostr.18473s0329, Bostr.0556s0732, Bostr.23794s0688, Bostr.7867s1557, Bostr.1460s0137, Bostr.7867s0102, Bostr.23794s0818, Bostr.19424s0585, Bostr.7867s1303, Bostr.26833s0066,
Bostr.13129s0182, Bostr.12659s0047, Bostr.13158s0344, Bostr.7867s1505, Bostr.3359s0035, Bostr.7128s0073, Bostr.22252s0184, Bostr.20129s0054, Bostr.2021s0065, Bostr.26833s0150, Bostr.26959s0347, Bostr.20129s0043, Bostr.26527s0425, Bostr.28625s0187, Bostr.19424s0297, Bostr.10040s0045, Bostr.12474s0001, Bostr.5325s0047, Bostr.30057s0085, Bostr.23794s0642, Bostr.20903s0027, Bostr.7200s0081, Bostr.19424s0286, Bostr.24513s0168, Bostr.12659s0110,
Bostr.10273s0189, Bostr.16958s0001
